Organism: Corynebacterium riegelii. Proteins placed by automatic annotation (unreviewed entries).

Sub-pathway: 2-hydroxy-3-oxobutyl phosphate from D-ribulose 5-phosphate
Step 1 of 1: 3,4-dihydroxy-2-butanone-4-phosphate synthase (EC 4.1.99.12); GTP cyclohydrolase II (EC 3.5.4.25). Genes: ribBA (AK829_03110, A0A0K1RA69)
  D-ribulose 5-phosphate = (2S)-2-hydroxy-3-oxobutyl phosphate + formate + H(+) [RHEA:18457]
  GTP + 4 H2O = 2,5-diamino-6-hydroxy-4-(5-phosphoribosylamino)-pyrimidine + formate + 2 phosphate + 3 H(+) [RHEA:23704]

Sub-pathway: 5-amino-6-(D-ribitylamino)uracil from GTP
Step 2 of 4: diaminohydroxyphosphoribosylaminopyrimidine deaminase (EC 3.5.4.26); 5-amino-6-(5-phosphoribosylamino)uracil reductase (EC 1.1.1.193). Genes: AK829_03100 (A0A0K1RA68)
  2,5-diamino-6-hydroxy-4-(5-phosphoribosylamino)-pyrimidine + H2O + H(+) = 5-amino-6-(5-phospho-D-ribosylamino)uracil + NH4(+) [RHEA:21868]
  5-amino-6-(5-phospho-D-ribitylamino)uracil + NADP(+) = 5-amino-6-(5-phospho-D-ribosylamino)uracil + NADPH + H(+) [RHEA:17845]

Sub-pathway: riboflavin from 2-hydroxy-3-oxobutyl phosphate and 5-amino-6-(D-ribitylamino)uracil
Step 1 of 2: 6,7-dimethyl-8-ribityllumazine synthase (EC 2.5.1.78). Genes: ribH (AK829_03115, A0A0K1RAA3)
  (2S)-2-hydroxy-3-oxobutyl phosphate + 5-amino-6-(D-ribitylamino)uracil = 6,7-dimethyl-8-(1-D-ribityl)lumazine + phosphate + 2 H2O + H(+) [RHEA:26152]

Pathway: riboflavin biosynthesis (cofactor biosynthesis) in Corynebacterium riegelii.
